# CMYA5
Organism: Homo sapiens
Evidence: text mining, prediction, high-throughput screens or automatic expansion of pathway diagrams; not curated as such by hand
Identifier: Q8N3K9
Protein name: Cardiomyopathy-associated protein 5

Text-mined or predicted regulation:
Transcription factors without a cited paper, each regulates transcription of CMYA5: CEBPA, CTCF, E2F1, EGR1, ETS1, FOS, FOXA1, GATA3, HNF4A, SOX2, STAT1, TFAP2C [PAZAR, DoRothEA confidence D]; MITF [ARACNe-GTEx, PAZAR, DoRothEA confidence D]